IMP biosynthesis via de novo pathway in Diaphorobacter aerolatus

Class: Purine metabolism. Proteins placed by automatic annotation (unreviewed entries).

Sub-pathway: IMP from 5-formamido-1-(5-phospho-D-ribosyl)imidazole-4-carboxamide
Step 1 of 1: IMP cyclohydrolase (EC 3.5.4.10); phosphoribosylaminoimidazolecarboxamide formyltransferase (EC 2.1.2.3). Genes: purH (H9K75_16670, A0A7H0GHM2)
  IMP + H2O = 5-formamido-1-(5-phospho-D-ribosyl)imidazole-4-carboxamide [RHEA:18445]
  (6R)-10-formyltetrahydrofolate + 5-amino-1-(5-phospho-beta-D-ribosyl)imidazole-4-carboxamide = 5-formamido-1-(5-phospho-D-ribosyl)imidazole-4-carboxamide + (6S)-5,6,7,8-tetrahydrofolate [RHEA:22192]

Sub-pathway: N(2)-formyl-N(1)-(5-phospho-D-ribosyl)glycinamide from N(1)-(5-phospho-D-ribosyl)glycinamide (10-formyl THF route)
Step 1 of 1: phosphoribosylglycinamide formyltransferase 1 (EC 2.1.2.2). Genes: purN (H9K75_07685, A0A7H0GNC1)
  N(1)-(5-phospho-beta-D-ribosyl)glycinamide + (6R)-10-formyltetrahydrofolate = N(2)-formyl-N(1)-(5-phospho-beta-D-ribosyl)glycinamide + (6S)-5,6,7,8-tetrahydrofolate + H(+) [RHEA:15053]

Sub-pathway: 5-amino-1-(5-phospho-D-ribosyl)imidazole from N(2)-formyl-N(1)-(5-phospho-D-ribosyl)glycinamide
Step 2 of 2: phosphoribosylformylglycinamidine cyclo-ligase (EC 6.3.3.1). Genes: purM (H9K75_06350, A0A7H0GMS3)
  2-formamido-N(1)-(5-O-phospho-beta-D-ribosyl)acetamidine + ATP = 5-amino-1-(5-phospho-beta-D-ribosyl)imidazole + ADP + phosphate + H(+) [RHEA:23032]

Sub-pathway: 5-amino-1-(5-phospho-D-ribosyl)imidazole-4-carboxylate from 5-amino-1-(5-phospho-D-ribosyl)imidazole (N5-CAIR route)
Step 1 of 2: 5-(carboxyamino)imidazole ribonucleotide synthase (EC 6.3.4.18). Genes: purK (H9K75_15200, A0A7H0GH05)
  5-amino-1-(5-phospho-beta-D-ribosyl)imidazole + hydrogencarbonate + ATP = 5-carboxyamino-1-(5-phospho-D-ribosyl)imidazole + ADP + phosphate + 2 H(+) [RHEA:19317]
Step 2 of 2: 5-(carboxyamino)imidazole ribonucleotide mutase (EC 5.4.99.18). Genes: purE (H9K75_15205, A0A7H0GH06)
  5-carboxyamino-1-(5-phospho-D-ribosyl)imidazole + H(+) = 5-amino-1-(5-phospho-D-ribosyl)imidazole-4-carboxylate [RHEA:13193]

Sub-pathway: 5-amino-1-(5-phospho-D-ribosyl)imidazole-4-carboxamide from 5-amino-1-(5-phospho-D-ribosyl)imidazole-4-carboxylate
Step 1 of 2: phosphoribosylaminoimidazolesuccinocarboxamide synthase (EC 6.3.2.6). Genes: purC (H9K75_15220, A0A7H0GH09)
  5-amino-1-(5-phospho-D-ribosyl)imidazole-4-carboxylate + L-aspartate + ATP = (2S)-2-[5-amino-1-(5-phospho-beta-D-ribosyl)imidazole-4-carboxamido]succinate + ADP + phosphate + 2 H(+) [RHEA:22628]
Step 2 of 2: adenylosuccinate lyase (EC 4.3.2.2). Genes: purB (H9K75_14635, A0A7H0GGS9)
  N(6)-(1,2-dicarboxyethyl)-AMP = fumarate + AMP [RHEA:16853]
  (2S)-2-[5-amino-1-(5-phospho-beta-D-ribosyl)imidazole-4-carboxamido]succinate = 5-amino-1-(5-phospho-beta-D-ribosyl)imidazole-4-carboxamide + fumarate [RHEA:23920]

Sub-pathway: formate from 10-formyl-5,6,7,8-tetrahydrofolate
Step 1 of 1: formyltetrahydrofolate deformylase (EC 3.5.1.10). Genes: purU (H9K75_09775, A0A7H0GQB8)
  (6R)-10-formyltetrahydrofolate + H2O = (6S)-5,6,7,8-tetrahydrofolate + formate + H(+) [RHEA:19833]
